Xylogalacturonan biosynthesis

Organism: Helianthus annuus
Source: Plant Reactome R-HAN-5655010; GO: xylogalacturonan metabolic process (GO:0010398)

Inferred computationally, by protein orthology, from the curated rice pathway; names of forms and residue numbers follow that pathway's proteins.

Part of: Carbohydrate metabolism

Steps:

Step 1: homogalacturonan + UDP-xyl => xylogalacturonan + UDP
Reaction: homogalacturonan + UDP-Xyl -> xylogalacturonan + UDP
Compartment: Golgi lumen
Catalysed by: xylosyltransferase, UDP-xylosyltransferase activity
Where:
  UDP-Xyl = UDP-alpha-D-xylose(2-)
  xylosyltransferase = any of Homologues of XGD like (LOC_Os06g46700), Homologues of XGD like (LOC_Os07g09050)
  Homologues of XGD like (LOC_Os06g46700) = any of HanXRQr2_Chr10g0462271, HanXRQr2_Chr10g0462221, LOC110883645
  Homologues of XGD like (LOC_Os07g09050) = any of LOC110895367, LOC110878538, LOC110891320

Members (6): HanXRQr2_Chr10g0462221, HanXRQr2_Chr10g0462271, LOC110878538, LOC110883645, LOC110891320, LOC110895367